Pathway: Peroxisome - Balaenoptera acutorostrata scammoni (minke whale)
KEGG pathway bacu04146
Organism: Balaenoptera acutorostrata scammoni (minke whale) (Eukaryotes > Animals > Mammals > Artiodactyla)
Derived from the reference map by orthology, which does not show that the pathway is active here.
Class: Cellular Processes > Transport and catabolism

Interactions and regulation (reference wiring, genes placed by orthology):
* Key: -> activation, -| inhibition, => induced expression, =| repressed expression, --- binding, -+- dissociation, ..> indirect effect, -/- lost interaction, ... state change.
* PEX1 is linked to PEX6 (relation type not given)
* PEX6 is linked to PEX26 (relation type not given)
* PEX7 is linked to PEX5L/PEX5 (relation type not given)
* PEX5L/PEX5 is linked to PEX14 (relation type not given)
* PEX13 is linked to PEX14 (relation type not given)

Genes:
* IDH2 (103003463): isocitrate dehydrogenase (NADP(+)) 2, mitochondrial [K00031; EC 1.1.1.42]
* IDH1 (103019163): isocitrate dehydrogenase (NADP(+)) 1, cytosolic [K00031; EC 1.1.1.42]
* XDH (103004564): xanthine dehydrogenase [K00106; EC 1.17.1.4, 1.17.3.2]
* ACOX1 (102998639): acyl-CoA oxidase 1 [K00232; EC 1.3.3.6]
* ACOX3 (103015927): acyl-CoA oxidase 3, pristanoyl [K00232; EC 1.3.3.6]
* DDO (103005497): D-aspartate oxidase [K00272; EC 1.4.3.1]
* DAO (103017643): D-amino acid oxidase [K00273; EC 1.4.3.3]
* PIPOX (103014937): pipecolic acid and sarcosine oxidase [K00306; EC 1.5.3.1, 1.5.3.7]
* PAOX (103020663): polyamine oxidase [K00308; EC 1.5.3.13]
* PHYH (103000323): phytanoyl-CoA 2-hydroxylase [K00477; EC 1.14.11.18]
* CRAT (103005902): carnitine O-acetyltransferase [K00624; EC 2.3.1.7]
* GNPAT (103006358): glyceronephosphate O-acyltransferase [K00649; EC 2.3.1.42]
* 103006095: acyl-coenzyme A amino acid N-acyltransferase 2-like [K00659; EC 2.3.1.65, 3.1.2.27, 3.1.2.2]
* BAAT (103017253): bile acid-CoA:amino acid N-acyltransferase [K00659; EC 2.3.1.65, 3.1.2.27, 3.1.2.2]
* AGPS (103018985): alkylglycerone phosphate synthase [K00803; EC 2.5.1.26]
* AGXT (103010305): serine--pyruvate aminotransferase, mitochondrial-like [K00830; EC 2.6.1.44, 2.6.1.45, 2.6.1.51]
* MVK (103000461): mevalonate kinase [K00869; EC 2.7.1.36]
* MLYCD (103010588): malonyl-CoA decarboxylase [K01578; EC 4.1.1.9]
* HMGCLL1 (103017112): 3-hydroxymethyl-3-methylglutaryl-CoA lyase like 1 [K01640; EC 4.1.3.4]
* HMGCL (103017992): 3-hydroxymethyl-3-methylglutaryl-CoA lyase [K01640; EC 4.1.3.4]
* AMACR (103014711): alpha-methylacyl-CoA racemase [K01796; EC 5.1.99.4]
* ACSL1 (102998238): acyl-CoA synthetase long-chain family member 1 [K01897; EC 6.2.1.3]
* ACSL6 (103004073): acyl-CoA synthetase long-chain family member 6 [K01897; EC 6.2.1.3]
* ACSL5 (103008321): acyl-CoA synthetase long-chain family member 5 [K01897; EC 6.2.1.3]
* ACSL4 (103011356): acyl-CoA synthetase long-chain family member 4 [K01897; EC 6.2.1.3]
* ACSL3 (103015610): acyl-CoA synthetase long-chain family member 3 [K01897; EC 6.2.1.3]
* NUDT13 (103003802): nudix hydrolase 13 [K03426; EC 3.6.1.22]
* NUDT12 (103014242): nudix hydrolase 12 [K03426; EC 3.6.1.22]
* CAT (103009998): catalase [K03781; EC 1.11.1.6]
* SOD2 (103011094): superoxide dismutase 2 [K04564; EC 1.15.1.1]
* SOD1 (103017098): superoxide dismutase 1 [K04565; EC 1.15.1.1]
* ABCD1 (102997702): ATP binding cassette subfamily D member 1 [K05675; EC 7.6.2.4]
* ABCD2 (103019258): ATP binding cassette subfamily D member 2 [K05676; EC 7.6.2.4]
* ABCD3 (103015910): ATP binding cassette subfamily D member 3 [K05677; EC 7.6.2.4]
* ABCD4 (103011654): ATP binding cassette subfamily D member 4 [K05678; EC 7.6.2.8]
* CROT (103003725): carnitine O-octanoyltransferase [K05940; EC 2.3.1.137]
* PEX2 (102998265): peroxisomal biogenesis factor 2 [K06664; EC 2.3.2.27, 2.3.2.36]
* ACAA1 (103013122): acetyl-CoA acyltransferase 1 [K07513; EC 2.3.1.16]
* EHHADH (102997304): enoyl-CoA hydratase and 3-hydroxyacyl CoA dehydrogenase [K07514; EC 4.2.1.17, 1.1.1.35, 5.3.3.8]
* PECR (103019526): peroxisomal trans-2-enoyl-CoA reductase [K07753; EC 1.3.1.38]
* EPHX2 (103015729): epoxide hydrolase 2 [K08726; EC 3.3.2.10, 3.1.3.76]
* SLC27A2 (103018167): solute carrier family 27 member 2 [K08746; EC 6.2.1.-, 6.2.1.3]
* SCP2 (103008562): sterol carrier protein 2 [K08764; EC 2.3.1.176]
* ACOX2 (102999785): acyl-CoA oxidase 2 [K10214; EC 1.17.99.3]
* DHRS4 (103017836): dehydrogenase/reductase SDR family member 4 [K11147; EC 1.1.-.-]
* PRDX5 (103004107): peroxiredoxin 5 [K11187; EC 1.11.1.24]
* HAO2 (103015620): hydroxyacid oxidase 2 [K11517; EC 1.1.3.15]
* HAO1 (103020531): hydroxyacid oxidase 1 [K11517; EC 1.1.3.15]
* ACOT8 (103019412): acyl-CoA thioesterase 8 [K11992; EC 3.1.2.27]
* HACL1 (103005299): 2-hydroxyacyl-CoA lyase 1 [K12261; EC 4.1.2.63]
* ECH1 (103017534): enoyl-CoA hydratase 1 [K12663; EC 5.3.3.21]
* DECR2 (103003311): 2,4-dienoyl-CoA reductase 2 [K13237; EC 1.3.1.124]
* ECI2 (103001636): enoyl-CoA delta isomerase 2 [K13239; EC 5.3.3.8]
* NOS2 (103003780): nitric oxide synthase 2 [K13241; EC 1.14.13.39]
* PMVK (103017363): phosphomevalonate kinase [K13273; EC 2.7.4.2]
* 103001267: peroxiredoxin-1-like [K13279; EC 1.11.1.24]
* 103001666: peroxiredoxin-1-like [K13279; EC 1.11.1.24]
* PRDX1 (103012529): peroxiredoxin 1 [K13279; EC 1.11.1.24]
* GSTK1 (103018773): glutathione S-transferase kappa 1 [K13299; EC 2.5.1.18]
* PEX16 (103004890): peroxin-16 [K13335]
* PEX3 (103016385): peroxisomal biogenesis factor 3 [K13336]
* PEX19 (103002263): peroxin-19 [K13337]
* PEX1 (103013145): peroxisomal biogenesis factor 1 [K13338; EC 3.6.4.-]
* PEX6 (103000921): peroxisomal biogenesis factor 6 [K13339; EC 3.6.4.-]
* PEX26 (103012022): peroxin-26 [K13340]
* PEX7 (103011127): peroxin-7 [K13341]
* PEX5L (102999254): peroxisomal biogenesis factor 5 like [K13342]
* PEX5 (103000966): peroxisomal biogenesis factor 5 [K13342]
* PEX14 (103005400): peroxisomal biogenesis factor 14 [K13343]
* PEX13 (103008975): peroxin-13 [K13344]
* PEX12 (102998189): peroxisomal biogenesis factor 12 [K13345]
* PEX10 (103001954): peroxisomal biogenesis factor 10 [K13346; EC 2.3.2.27]
* PXMP2 (103018764): peroxisomal membrane protein 2 [K13347]
* MPV17L2 (103009009): protein Mpv17 [K13348]
* MPV17 (103014978): protein Mpv17 [K13348]
* MPV17L (103016929): Mpv17-like protein [K13349]
* PXMP4 (103006751): peroxisomal membrane protein 4 [K13350]
* PEX11A (103006081): peroxisomal biogenesis factor 11 alpha [K13351]
* 103016543: peroxisomal membrane protein 11A-like [K13351]
* PEX11B (103006887): peroxisomal biogenesis factor 11 beta [K13352]
* PEX11G (103017768): peroxisomal biogenesis factor 11 gamma [K13353]
* SLC25A17 (102997459): solute carrier family 25 member 17 [K13354]
* NUDT19 (103011962): nudix hydrolase 19 [K13355; EC 3.6.1.77]
* FAR2 (103001187): fatty acyl-CoA reductase 2 [K13356; EC 1.2.1.84]
* FAR1 (103009399): fatty acyl-CoA reductase 1 [K13356; EC 1.2.1.84]
* NUDT7 (103019500): nudix hydrolase 7 [K17879; EC 3.6.1.77]
